Serine biosynthesis in Lysinibacillus sphaericus DSM 28

Genome GCF_002982115.1 (Bacilli); 3 of 4 orthologous groups present.

- SerA, Phosphoglycerate dehydrogenase (COG0111; EC 1.1.1.95): LS41612_RS03700 (WP_024364569.1, 314 aa), LS41612_RS04040 (WP_024362303.1, 535 aa), LS41612_RS17070 (WP_024361572.1, 314 aa)
- SerC, Phosphoserine aminotransferase (COG1932; EC 2.6.1.52): LS41612_RS08385 (WP_024362969.1, 362 aa)
- GlyA, Glycine/serine hydroxymethyltransferase (COG0112; EC 2.1.2.1): LS41612_RS20055 (WP_024362896.1, 413 aa)
Not found in this genome: SerB (COG0560)
